Reactions with no subsystem in Alteracholeplasma palmae J233 (part 2 of 2)
Subsystem of KBase model GCF_000968055.1, a genome-scale metabolic model of Alteracholeplasma palmae J233. It holds 202 reactions and 127 genes.

- NADPH + H+ + 4-methyl-trans-hex-2-enoyl-ACP => NADP + 4-methyl-hexanoyl-ACP in the cytosol. 4-methyl-trans-hex-2-enoyl-ACP:NADP+ oxidoreductase (A-specific) (EC 1.3.1.0), no gene assigned.
- Malonyl-acyl-carrierprotein- + 4-methyl-hexanoyl-ACP => CO2 + ACP + 6-methyl-3-oxo-octanoyl-ACP in the cytosol. 4-methyl-hexanoyl-ACP:malonyl-[acyl-carrier-protein] C-acyltransferase (decarboxylating) (EC 2.3.1.0), encoded by BN854_RS05530 and BN854_RS05550.
- NADPH + H+ + 6-methyl-3-oxo-octanoyl-ACP <=> NADP + 6-methyl-3-hydroxy-octanoyl-ACP in the cytosol. 6-methyl-3-oxo-octanoyl-ACP:NADP+ oxidoreductase (EC 1.1.1.0), encoded by BN854_RS05535 and BN854_RS07465.
- 6-methyl-3-hydroxy-octanoyl-ACP => H2O + 6-methyl-trans-oct-2-enoyl-ACP in the cytosol. 6-methyl-3-hydroxy-octanoyl-ACP hydro-lyase (EC 4.2.1.0), no gene assigned.
- NADPH + H+ + 6-methyl-trans-oct-2-enoyl-ACP => NADP + 6-methyl-octanoyl-ACP in the cytosol. 6-methyl-trans-oct-2-enoyl-ACP:NADP+ oxidoreductase (A-specific) (EC 1.3.1.0), no gene assigned.
- Malonyl-acyl-carrierprotein- + 6-methyl-octanoyl-ACP => CO2 + ACP + 8-methyl-3-oxo-decanoyl-ACP in the cytosol. 6-methyl-octanoyl-ACP:malonyl-[acyl-carrier-protein] C-acyltransferase (decarboxylating) (EC 2.3.1.0), encoded by BN854_RS05530 and BN854_RS05550.
- NADPH + H+ + 8-methyl-3-oxo-decanoyl-ACP <=> NADP + 8-methyl-3-hydroxy-decanoyl-ACP in the cytosol. 8-methyl-3-oxo-decanoyl-ACP:NADP+ oxidoreductase (EC 1.1.1.0), encoded by BN854_RS05535 and BN854_RS07465.
- 8-methyl-3-hydroxy-decanoyl-ACP => H2O + 8-methyl-trans-dec-2-enoyl-ACP in the cytosol. 8-methyl-3-hydroxy-decanoyl-ACP hydro-lyase (EC 4.2.1.0), no gene assigned.
- NADPH + H+ + 8-methyl-trans-dec-2-enoyl-ACP => NADP + 8-methyl-decanoyl-ACP in the cytosol. 8-methyl-trans-dec-2-enoyl-ACP:NADP+ oxidoreductase (A-specific) (EC 1.3.1.0), no gene assigned.
- Malonyl-acyl-carrierprotein- + 8-methyl-decanoyl-ACP => CO2 + ACP + 10-methyl-3-oxo-dodecanoyl-ACP in the cytosol. 8-methyl-decanoyl-ACP:malonyl-[acyl-carrier-protein] C-acyltransferase (decarboxylating) (EC 2.3.1.0), encoded by BN854_RS05530 and BN854_RS05550.
- NADPH + H+ + 10-methyl-3-oxo-dodecanoyl-ACP <=> NADP + 10-methyl-3-hydroxy-dodecanoyl-ACP in the cytosol. 10-methyl-3-oxo-dodecanoyl-ACP:NADP+ oxidoreductase (EC 1.1.1.0), encoded by BN854_RS05535 and BN854_RS07465.
- 10-methyl-3-hydroxy-dodecanoyl-ACP => H2O + 10-methyl-trans-dodec-2-enoyl-ACP in the cytosol. 10-methyl-3-hydroxy-dodecanoyl-ACP hydro-lyase (EC 4.2.1.0), no gene assigned.
- NADPH + H+ + 10-methyl-trans-dodec-2-enoyl-ACP => NADP + 10-methyl-dodecanoyl-ACP in the cytosol. 10-methyl-trans-dodec-2-enoyl-ACP:NADP+ oxidoreductase (A-specific) (EC 1.3.1.0), no gene assigned.
- Malonyl-acyl-carrierprotein- + 10-methyl-dodecanoyl-ACP => CO2 + ACP + 12-methyl-3-oxo-tetra-decanoyl-ACP in the cytosol. 10-methyl-dodecanoyl-ACP:malonyl-[acyl-carrier-protein] C-acyltransferase (decarboxylating) (EC 2.3.1.0), encoded by BN854_RS05530 and BN854_RS05550.
- NADPH + H+ + 12-methyl-3-oxo-tetra-decanoyl-ACP <=> NADP + 12-methyl-3-hydroxy-tetra-decanoyl-ACP in the cytosol. 12-methyl-3-oxo-tetra-decanoyl-ACP:NADP+ oxidoreductase (EC 1.1.1.0), encoded by BN854_RS05535 and BN854_RS07465.
- 12-methyl-3-hydroxy-tetra-decanoyl-ACP => H2O + 12-methyl-trans-tetra-dec-2-enoyl-ACP in the cytosol. 12-methyl-3-hydroxy-tetra-decanoyl-ACP hydro-lyase (EC 4.2.1.0), no gene assigned.
- NADPH + H+ + 12-methyl-trans-tetra-dec-2-enoyl-ACP => NADP + 12-methyl-tetra-decanoyl-ACP in the cytosol. 12-methyl-trans-tetra-dec-2-enoyl-ACP:NADP+ oxidoreductase (A-specific) (EC 1.3.1.0), no gene assigned.
- Malonyl-acyl-carrierprotein- + 12-methyl-tetra-decanoyl-ACP => CO2 + ACP + 14-methyl-3-oxo-hexa-decanoyl-ACP in the cytosol. 12-methyl-tetra-decanoyl-ACP:malonyl-[acyl-carrier-protein] C-acyltransferase (decarboxylating) (EC 2.3.1.0), encoded by BN854_RS05530 and BN854_RS05550.
- NADPH + H+ + 14-methyl-3-oxo-hexa-decanoyl-ACP <=> NADP + 14-methyl-3-hydroxy-hexa-decanoyl-ACP in the cytosol. 14-methyl-3-oxo-hexa-decanoyl-ACP:NADP+ oxidoreductase (EC 1.1.1.0), encoded by BN854_RS05535 and BN854_RS07465.
- 14-methyl-3-hydroxy-hexa-decanoyl-ACP => H2O + 14-methyl-trans-hexa-dec-2-enoyl-ACP in the cytosol. 14-methyl-3-hydroxy-hexa-decanoyl-ACP hydro-lyase (EC 4.2.1.0), no gene assigned.
- NADPH + H+ + 14-methyl-trans-hexa-dec-2-enoyl-ACP => NADP + 14-methyl-hexa-decanoyl-ACP in the cytosol. 14-methyl-trans-hexa-dec-2-enoyl-ACP:NADP+ oxidoreductase (A-specific) (EC 1.3.1.0), no gene assigned.
- => DNA replication in the cytosol. DNA replication, encoded by BN854_RS05110 and BN854_RS02330 and BN854_RS00005 and BN854_RS02420 and BN854_RS04450 and BN854_RS03695 and BN854_RS02990 and BN854_RS00670 and BN854_RS00015 and BN854_RS03590 and BN854_RS06605 and BN854_RS00640 and BN854_RS00665 and BN854_RS00035 and BN854_RS02055 and BN854_RS07200 and BN854_RS05115 and BN854_RS02465 and BN854_RS01775 and BN854_RS06335 and BN854_RS00040 and BN854_RS06005.
- H2O + gly-asp-L <=> Glycine + L-Aspartate in the cytosol. aminopeptidase (EC 3.4.13.18), encoded by BN854_RS06690.
- H2O + Gly-Phe <=> Glycine + L-Phenylalanine in the cytosol. Gly-Phe aminopeptidase (EC 3.4.11.2), encoded by BN854_RS06690.
- H2O + L-alanylglycine <=> Glycine + L-Alanine in the cytosol. aminopeptidase (EC 3.4.13.18), encoded by BN854_RS06690.
- H2O + Gly-Tyr <=> Glycine + L-Tyrosine in the cytosol. Gly-Try aminopeptidase (EC 3.4.11.2), encoded by BN854_RS06690.
- H2O + Gly-Gln <=> Glycine + L-Glutamine in the cytosol. aminopeptidase (EC 3.4.13.18), encoded by BN854_RS06690.
- H2O + Gly-Cys <=> Glycine + L-Cysteine in the cytosol. Gly-Cys aminopeptidase (EC 3.4.11.2), encoded by BN854_RS06690.
- H2O + gly-glu-L <=> L-Glutamate + Glycine in the cytosol. methionyl aminopeptidase, encoded by BN854_RS06690.
- ATP + L-Glutamate + 10-Formyltetrahydrofolate => ADP + Phosphate + H+ + 10-Formyl-THF-L-glutamate in the cytosol. 10-Formyltetrahydrofolate:L-glutamate ligase (ADP-forming) (EC 6.3.2.12, 6.3.2.17), encoded by BN854_RS04565.
- H2O + ala-L-glu-L <=> L-Glutamate + L-Alanine in the cytosol. methionyl aminopeptidase, encoded by BN854_RS06690.
- 2-Oxoglutarate + 4-Hydroxy-L-glutamate <=> L-Glutamate + 4-Hydroxy-2-oxoglutarate in the cytosol. 4-Hydroxy-L-glutamate:2-oxoglutarate aminotransferase (EC 2.6.1.23), encoded by BN854_RS00520.
- H2O + ala-L-Thr-L <=> L-Alanine + L-Threonine in the cytosol. methionyl aminopeptidase, encoded by BN854_RS06690.
- H2O + Ala-Gln <=> L-Alanine + L-Glutamine in the cytosol. aminopeptidase (EC 3.4.13.18), encoded by BN854_RS06690.
- H2O + ala-L-asp-L <=> L-Alanine + L-Aspartate in the cytosol. aminopeptidase (EC 3.4.13.18), encoded by BN854_RS06690.
- H2O + Ala-His <=> L-Alanine + L-Histidine in the cytosol. aminopeptidase (EC 3.4.13.18), encoded by BN854_RS06690.
- H2O + H+ + met-L-ala-L <=> L-Alanine + L-Methionine in the cytosol. methionyl aminopeptidase, encoded by BN854_RS06690.
- Acetyl-CoA + L-Alanine => CoA + 2-Amino-4-oxopentanoate in the cytosol. rxn00281 (EC 2.3.1.-), no gene assigned.
- H2O + Gly-Met <=> Glycine + L-Methionine in the cytosol. aminopeptidase (EC 3.4.13.18), encoded by BN854_RS06690.
- H2O + Gly-Leu <=> Glycine + L-Leucine in the cytosol. Gly-Leu aminopeptidase (EC 3.4.11.2), encoded by BN854_RS06690.
- H2O + gly-asn-L <=> Glycine + L-Asparagine in the cytosol. methionyl aminopeptidase, encoded by BN854_RS06690.
- NADH + Acetate + Glycine + 2 H+ => H2O + NAD + L-Threonine in the cytosol. Threonine dehydrogenase, no gene assigned.
- L-Glutamine + Chorismate => Pyruvate + L-Glutamate + H+ + ABEE in the cytosol. para-aminobenzoate synthetase component II, no gene assigned.
- Pyruvate + 2-Hydroxyethyl-ThPP => TPP + ALCTT in the cytosol. 2-Acetolactate pyruvate-lyase (carboxylating) (EC 2.2.1.6), no gene assigned.
- CTP + 1,2-diisohexadecanoyl-sn-glycerol 3-phosphate <=> PPi + H+ + CDP-1,2-diisohexadecanoylglycerol in the cytosol. isohexadecanoyl-phosphatidate cytidylyltransferase (EC 2.7.7.41), encoded by BN854_RS01435.
- L-Serine + CDP-1,2-diisohexadecanoylglycerol => CMP + 2 H+ + Diisohexadecanoylphosphatidylserine in the cytosol. isohexadecanoyl-CDPdiacylglycerol-serine O-phosphatidyltransferase (EC 2.7.8.8), encoded by BN854_RS07170.
- 2 H+ + Diisohexadecanoylphosphatidylserine <=> CO2 + Diisohexadecanoylphosphatidylethanolamine in the cytosol. isohexadecanoyl-phosphatidylserine decarboxylase (EC 4.1.1.65), encoded by BN854_RS07165.
- Glycerol-3-phosphate + CDP-1,2-diisohexadecanoylglycerol <=> CMP + Diisohexadecanoylphosphatidylglycerophosphate in the cytosol. isohexadecanoyl-CDPdiacylglycerol:sn-glycerol-3-phosphate 3-phosphatidyltransferase (EC 2.7.8.5), encoded by BN854_RS03020 and BN854_RS03600.
- Malonyl-acyl-carrierprotein- + 4-methyl-pentanoyl-ACP => CO2 + ACP + 6-methyl-3-oxo-heptanoyl-ACP in the cytosol. 4-methyl-pentanoyl-ACP:malonyl-[acyl-carrier-protein] C-acyltransferase (decarboxylating) (EC 2.3.1.0), encoded by BN854_RS05530 and BN854_RS05550.
- NADPH + H+ + 6-methyl-3-oxo-heptanoyl-ACP <=> NADP + 6-methyl-3-hydroxy-heptanoyl-ACP in the cytosol. 6-methyl-3-oxo-heptanoyl-ACP:NADP+ oxidoreductase (EC 1.1.1.0), encoded by BN854_RS05535 and BN854_RS07465.
- H2O + gly-pro-L => Glycine + L-Proline in the cytosol. methionyl aminopeptidase, encoded by BN854_RS06690.
- CTP + 1,2-diisotetradecanoyl-sn-glycerol 3-phosphate <=> PPi + H+ + CDP-1,2-diisotetradecanoylglycerol in the cytosol. isotetradecanoyl-phosphatidate cytidylyltransferase (EC 2.7.7.41), encoded by BN854_RS01435.
- L-Serine + CDP-1,2-diisotetradecanoylglycerol => CMP + 2 H+ + Diisotetradecanoylphosphatidylserine in the cytosol. isotetradecanoyl-CDPdiacylglycerol-serine O-phosphatidyltransferase (EC 2.7.8.8), encoded by BN854_RS07170.
- 2 H+ + Diisotetradecanoylphosphatidylserine <=> CO2 + Diisotetradecanoylphosphatidylethanolamine in the cytosol. isotetradecanoyl-phosphatidylserine decarboxylase (EC 4.1.1.65), encoded by BN854_RS07165.
- Glycerol-3-phosphate + CDP-1,2-diisotetradecanoylglycerol <=> CMP + Diisotetradecanoylphosphatidylglycerophosphate in the cytosol. isotetradecanoyl-CDPdiacylglycerol:sn-glycerol-3-phosphate 3-phosphatidyltransferase (EC 2.7.8.5), encoded by BN854_RS03020 and BN854_RS03600.
- Malonyl-acyl-carrierprotein- + 6-methyl-heptanoyl-ACP => CO2 + ACP + 8-methyl-3-oxo-nonanoyl-ACP in the cytosol. 6-methyl-heptanoyl-ACP:malonyl-[acyl-carrier-protein] C-acyltransferase (decarboxylating) (EC 2.3.1.0), encoded by BN854_RS05530 and BN854_RS05550.
- NADPH + H+ + 8-methyl-3-oxo-nonanoyl-ACP <=> NADP + 8-methyl-3-hydroxy-nonanoyl-ACP in the cytosol. 8-methyl-3-oxo-nonanoyl-ACP:NADP+ oxidoreductase (EC 1.1.1.0), encoded by BN854_RS05535 and BN854_RS07465.
- Acetyl-CoA + Carboxybiotin-carboxyl-carrier protein => Malonyl-CoA + Holo-[carboxylase] in the cytosol. Acetyl-CoA:carbon-dioxide ligase (ADP-forming) (EC 6.4.1.2), encoded by BN854_RS05560 and BN854_RS05555.
- H+ + dATP + GMP <=> GDP + dADP in the cytosol. guanylate kinase (GMP:dATP), encoded by BN854_RS05000.
- => RNA transcription in the cytosol. RNA transcription, encoded by BN854_RS06420 and BN854_RS06665 and BN854_RS07340 and BN854_RS06045 and BN854_RS01310 and BN854_RS02305 and BN854_RS02995 and BN854_RS06195 and BN854_RS06415.
- H2O + NAD + Aminoacetaldehyde => NADH + Glycine + 2 H+ in the cytosol. aldehyde dehydrogenase (aminoacetaldehyde, NAD), encoded by BN854_RS02810.
- H2O + Ala-Leu => L-Alanine + L-Leucine in the cytosol. aminopeptidase (EC 3.4.13.18), encoded by BN854_RS06690.
- => Protein biosynthesis in the cytosol. Protein biosynthesis, encoded by BN854_RS01410 and BN854_RS06585 and BN854_RS02475 and BN854_RS06330 and BN854_RS07130 and BN854_RS07345 and BN854_RS06775 and BN854_RS01325 and BN854_RS06780 and BN854_RS06505 and BN854_RS03500 and BN854_RS05400 and BN854_RS04410 and BN854_RS04570 and BN854_RS03865 and BN854_RS06805 and BN854_RS02030 and BN854_RS06705 and BN854_RS06770 and BN854_RS06760 and BN854_RS02520 and BN854_RS06370 and BN854_RS04890 and BN854_RS02070 and BN854_RS06440 and BN854_RS03325 and BN854_RS06660 and BN854_RS01295 and BN854_RS04685 and BN854_RS06725 and BN854_RS06675 and BN854_RS06740 and BN854_RS06710 and BN854_RS06965 and BN854_RS01245 and BN854_RS06750 and BN854_RS06340 and BN854_RS06510 and BN854_RS03915 and BN854_RS02335 and BN854_RS02510 and BN854_RS06490 and BN854_RS01315 and BN854_RS02095 and BN854_RS06800 and BN854_RS06735 and BN854_RS04895 and BN854_RS00325 and BN854_RS06755 and BN854_RS06790 and BN854_RS06730 and BN854_RS03920 and BN854_RS06720 and BN854_RS07110 and BN854_RS06680 and BN854_RS03595 and BN854_RS02955 and BN854_RS06670 and BN854_RS02065 and BN854_RS06715 and BN854_RS07310 and BN854_RS01355 and BN854_RS06375 and BN854_RS06500 and BN854_RS06435 and BN854_RS06795 and BN854_RS06765 and BN854_RS06745 and BN854_RS06430 and BN854_RS06785.
- Malonyl-acyl-carrierprotein- + 12-methyl-tridecanoyl-ACP => CO2 + ACP + 14-methyl-3-oxo-pentadecanoyl-ACP in the cytosol. 12-methyl-tridecanoyl-ACP:malonyl-[acyl-carrier-protein] C-acyltransferase (decarboxylating) (EC 2.3.1.0), encoded by BN854_RS05530 and BN854_RS05550.
- NADPH + H+ + 14-methyl-3-oxo-pentadecanoyl-ACP <=> NADP + 14-methyl-3-hydroxy-pentadecanoyl-ACP in the cytosol. 14-methyl-3-oxo-pentadecanoyl-ACP:NADP+ oxidoreductase (EC 1.1.1.0), encoded by BN854_RS05535 and BN854_RS07465.
- CTP + 1,2-dianteisopentadecanoyl-sn-glycerol 3-phosphate <=> PPi + H+ + CDP-1,2-dianteisopentadecanoylglycerol in the cytosol. anteisopentadecanoyl-phosphatidate cytidylyltransferase (EC 2.7.7.41), encoded by BN854_RS01435.
- L-Serine + CDP-1,2-dianteisopentadecanoylglycerol => CMP + 2 H+ + Dianteisopentadecanoylphosphatidylserine in the cytosol. anteisopentadecanoyl-CDPdiacylglycerol-serine O-phosphatidyltransferase (EC 2.7.8.8), encoded by BN854_RS07170.
- 2 H+ + Dianteisopentadecanoylphosphatidylserine <=> CO2 + Dianteisopentadecanoylphosphatidylethanolamine in the cytosol. anteisopentadecanoyl-phosphatidylserine decarboxylase (EC 4.1.1.65), encoded by BN854_RS07165.
- Glycerol-3-phosphate + CDP-1,2-dianteisopentadecanoylglycerol <=> CMP + Dianteisopentadecanoylphosphatidylglycerophosphate in the cytosol. anteisopentadecanoyl-CDPdiacylglycerol:sn-glycerol-3-phosphate 3-phosphatidyltransferase (EC 2.7.8.5), encoded by BN854_RS03020 and BN854_RS03600.
- hexadecanoyl-acp + Malonyl-acyl-carrierprotein- => CO2 + ACP + 3-Oxooctodecanoyl-ACP in the cytosol. 3-Oxooctodecanoyl-ACP:malonyl-[acyl-carrier-protein] C-acyltransferase (decarboxylating) (EC 2.3.1.0), encoded by BN854_RS05530 and BN854_RS05550.
- NADPH + H+ + 3-Oxooctodecanoyl-ACP <=> NADP + 3-Hydroxyoctodecanoyl-ACP in the cytosol. 3-Hydroxyoctodecanoyl-ACP:NADP+ oxidoreductase (EC 1.1.1.0), encoded by BN854_RS05535 and BN854_RS07465.
- H2O + 5-Hydroxyisourate => CO2 + H+ + (R)-Allantoin in the cytosol. rxn04132, no gene assigned.
- D-mannose-6-phosphate <=> D-fructose-6-phosphate in the cytosol. D-mannose-6-phosphate aldose-ketose-isomerase (EC 5.3.1.8), encoded by BN854_RS01915.
- D-glucose-6-phosphate <=> D-fructose-6-phosphate in the cytosol. D-glucose-6-phosphate aldose-ketose-isomerase (EC 5.3.1.9), encoded by BN854_RS00600.
- H2O + alpha-Methyl-D-glucoside <=> D-Glucose + Methanol in the cytosol. beta-glucosidase (methyl-alpha-D-glucoside) (EC 3.2.1.21), encoded by BN854_RS04720.
- D-Glucose <=> D-Fructose in the cytosol. D-glucose aldose-ketose-isomerase (EC 5.3.1.5), encoded by BN854_RS03285.
- H2O + beta-Methylglucoside <=> D-Glucose + Methanol in the cytosol. beta-glucosidase (EC 3.2.1.21), encoded by BN854_RS04720.
- H+ + Glycerol-3-phosphate + Palmitoyl-CoA => CoA + 1-hexadecanoyl-sn-glycerol 3-phosphate in the cytosol. glycerol-3-phosphate: acyl-coa acyltransferase (16:0) (EC 2.3.1.15), encoded by BN854_RS05120 and BN854_RS06050.
- CTP + 1,2-diisopentadecanoyl-sn-glycerol 3-phosphate <=> PPi + H+ + CDP-1,2-diisopentadecanoylglycerol in the cytosol. isopentadecanoyl-phosphatidate cytidylyltransferase (EC 2.7.7.41), encoded by BN854_RS01435.
- Glycerol-3-phosphate + CDP-1,2-diisopentadecanoylglycerol <=> CMP + Diisopentadecanoylphosphatidylglycerophosphate in the cytosol. isopentadecanoyl-CDPdiacylglycerol:sn-glycerol-3-phosphate 3-phosphatidyltransferase (EC 2.7.8.5), encoded by BN854_RS03020 and BN854_RS03600.
- L-Serine + CDP-1,2-diisopentadecanoylglycerol => CMP + 2 H+ + Diisopentadecanoylphosphatidylserine in the cytosol. isopentadecanoyl-CDPdiacylglycerol-serine O-phosphatidyltransferase (EC 2.7.8.8), encoded by BN854_RS07170.
- 2 H+ + Diisopentadecanoylphosphatidylserine <=> CO2 + Diisopentadecanoylphosphatidylethanolamine in the cytosol. isopentadecanoyl-phosphatidylserine decarboxylase (EC 4.1.1.65), encoded by BN854_RS07165.
- NAD + Dihydrolipoamide <=> NADH + H+ + Lipoamide in the cytosol. Dihydrolipoamide:NAD+ oxidoreductase (EC 1.8.1.4), encoded by BN854_RS00795.
- H2O + 5-Hydroxyisourate => CO2 + H+ + Allantoin in the cytosol. rxn04133, no gene assigned.
- Malonyl-acyl-carrierprotein- + 8-methyl-nonanoyl-ACP => CO2 + ACP + 10-methyl-3-oxo-undecanoyl-ACP in the cytosol. 8-methyl-nonanoyl-ACP:malonyl-[acyl-carrier-protein] C-acyltransferase (decarboxylating) (EC 2.3.1.0), encoded by BN854_RS05530 and BN854_RS05550.
- NADPH + H+ + 10-methyl-3-oxo-undecanoyl-ACP <=> NADP + 10-methyl-3-hydroxy-undecanoyl-ACP in the cytosol. 10-methyl-3-oxo-undecanoyl-ACP:NADP+ oxidoreductase (EC 1.1.1.0), encoded by BN854_RS05535 and BN854_RS07465.
- Malonyl-acyl-carrierprotein- + 10-methyl-undecanoyl-ACP => CO2 + ACP + 12-methyl-3-oxo-tridecanoyl-ACP in the cytosol. 10-methyl-undecanoyl-ACP:malonyl-[acyl-carrier-protein] C-acyltransferase (decarboxylating) (EC 2.3.1.0), encoded by BN854_RS05530 and BN854_RS05550.
- NADPH + H+ + 12-methyl-3-oxo-tridecanoyl-ACP <=> NADP + 12-methyl-3-hydroxy-tridecanoyl-ACP in the cytosol. 12-methyl-3-oxo-tridecanoyl-ACP:NADP+ oxidoreductase (EC 1.1.1.0), encoded by BN854_RS05535 and BN854_RS07465.
- O2 + 2 2-Octaprenylphenol => 2 2-Octaprenyl-6-hydroxyphenol in the cytosol. 2-octaprenylphenol hydroxylase, no gene assigned.
- 2 H2O + NADP + H+ + 2 Citrulline + 2 NO => NADPH + 3 O2 + 2 L-Arginine in the cytosol. L-Arginine,NADPH:oxygen oxidoreductase (nitric-oxide-forming) (EC 1.14.13.39), no gene assigned.
- 45 CDPglycerol + N-Acetyl-beta-D-mannosaminyl-1,4-N-acetyl-D- glucosaminyldiphosphoundecaprenol => 45 CMP + 45 H+ + Prenol-45n teichoic acid in the cytosol. CDP-glycerol:poly(glycerophosphate) glycerophosphotransferase (EC 2.7.8.12), no gene assigned.
- 45 ATP + 45 D-Alanine + Prenol-45n teichoic acid => 45 PPi + 45 AMP + 90 H+ + Prenol-45n teichoic acid-alanine substituted in the cytosol. D-alanine-poly(phosphoribitol) ligase (EC 6.1.1.13), no gene assigned.
- 45 UDP-glucose + Prenol-45n teichoic acid => 45 UDP + Prenol-45n teichoic acid-glucose substituted in the cytosol. Poly(glycerol-phosphate) alpha-glucosyltransferase (EC 2.4.1.52), no gene assigned.
- Acetate + Oxaloacetate => Citrate in the cytosol. citrate oxaloacetate-lyase (forming acetate from the pro-S carboxymethyl group of citrate) (EC 4.1.3.6), no gene assigned.
- Citrate => Isocitrate in the cytosol. citrate hydroxymutase (EC 4.2.1.3), no gene assigned.
- O2 + 2-Octaprenyl-6-methoxyphenol => H2O + 2-Octaprenyl-6-methoxy-1,4-benzoquinone in the cytosol. 2-octaprenyl-6-methoxyphenol hydroxylase, no gene assigned.
- 6 H+ + Sulfite + 3 Reducedferredoxin => 3 H2O + H2S + 3 Oxidizedferredoxin in the cytosol. sulphite reductase (EC 1.8.7.1), no gene assigned.
- CoA + Succinate + H+ => H2O + Succinyl-CoA in the cytosol. Succinyl-CoA hydrolase (EC 3.1.2.3), no gene assigned.
- H2O + AIR => 0.5 O2 + Phosphate + H+ + Glycolaldehyde + Toxopyrimidine in the cytosol. 4-amino-5-hydroxymethyl-2-methylpyrimidine synthetase, no gene assigned.
- 2 Hydantoin-propionate => O2 + 2 H+ + 2 4-Imidazolone-5-propanoate in the cytosol. rxn00050 (EC 1.14.13.-), no gene assigned.
- H2O + NAD + N2 => NADH + H+ + Nitrous oxide in the cytosol. Nitrogen:(NAD) oxidoreductase (N2O-forming) (EC 1.7.99.6), no gene assigned.
- 2-Oxobutyrate + 2-Hydroxyethyl-ThPP => TPP + 2-Aceto-2-hydroxybutanoate in the cytosol. (S)-2-Aceto-2-hydroxybutanoate pyruvate-lyase (carboxylating) (EC 2.2.1.6), no gene assigned.
- UDP-glucose + 1,2-Diacyl-sn-glycerol dioctadecanoyl => UDP + Monoglucosyl-1,2 distearoylglycerol in the cytosol. stearoyl-UDP-glucosyltransferase (monoglucosyl), no gene assigned.
- UDP-glucose + Monoglucosyl-1,2 distearoylglycerol => UDP + Diglucosyl-1,2 distearoylglycerol in the cytosol. stearoyl-UDP-glucosyltransferase (diglucosyl), no gene assigned.
- 24 CDPglycerol + Diglucosyl-1,2 distearoylglycerol => 24 CMP + 24 H+ + Stearoyllipoteichoic acid (n=24), linked, unsubstituted in the cytosol. stearoyl-lipoteichoic acid synthesis (n=24), linked, unsubstituted (EC 2.7.8.12), no gene assigned.
- 24 UDP-glucose + Stearoyllipoteichoic acid (n=24), linked, unsubstituted => 24 UDP + Stearoyllipoteichoic acid (n=24), linked, glucose substituted in the cytosol. stearoyl-lipoteichoic acid synthesis (n=24), linked, glucose substituted (EC 2.4.1.52), no gene assigned.
- 24 UDP-N-acetylglucosamine + Stearoyllipoteichoic acid (n=24), linked, unsubstituted => 24 UDP + Stearoyllipoteichoic acid (n=24), linked, N-acetyl-D-glucosamine in the cytosol. stearoyl-lipoteichoic acid synthesis (n=24), linked, N-acetylglucosamine substituted (EC 2.7.8.-), no gene assigned.
- 24 ATP + 24 D-Alanine + Stearoyllipoteichoic acid (n=24), linked, unsubstituted => 24 PPi + 24 AMP + 48 H+ + Stearoyllipoteichoic acid (n=24), linked, D-alanine substituted in the cytosol. stearoyl-lipoteichoic acid synthesis (n=24), unlinked, D-alanine substituted, no gene assigned.
- NAD + 4-Hydroxy-benzylalcohol => NADH + H+ + p-Hydroxybenzaldehyde in the cytosol. 4-hydroxy-benzyl-alcohol dehydrogenase, no gene assigned.
- 2-Oxoglutarate + H+ + Isochorismate => CO2 + Pyruvate + SHCHC in the cytosol. menaquinone biosynthesis protein-related (EC 2.5.1.64, 4.1.1.71, 4.1.3.-), no gene assigned.
- 2 H2O + 2 Tiglyl-CoA => O2 + 2 2-Methylbutyryl-CoA in the cytosol. (S)-2-methylbutanoyl-CoA:oxygen 2,3-oxidoreductase (EC 1.3.99.2), no gene assigned.
- Isopentenyldiphosphate + all-trans-Heptaprenyl diphosphate => PPi + H+ + Farnesylfarnesylgeraniol in the cytosol. rxn12008 (EC 2.5.1.-), no gene assigned.
- H2O + 30 UDP-glucose + 30 UDP-N-acetyl-D-galactosamine => 30 UDP + 30 H+ + 30 UMP + tcam in the cytosol. TECA4S, no gene assigned.
- Allantoate => H2O + Allantoin in the cytosol. Allantoin amidohydrolase (EC 3.5.2.5), no gene assigned.